AGORA2 Corynebacterium glucuronolyticum ATCC 51866: N-glycan degradation
Organism: Corynebacterium glucuronolyticum ATCC 51866
5 reactions and 5 genes.

- N-acetylneuraminate + GT1b <-> GQ1 + H2O in the cytosol. Acylneuraminyl hydrolase, encoded by HMPREF0293_RS01615 or WP_005394700.1.
- N-acetylneuraminate + D-galactosyl-N-acylsphingosine + H+ <-> N-Acetylneuraminyl-Galactosylceramide + H2O in the cytosol. Acylneuraminyl hydrolase, encoded by WP_005394700.1 or HMPREF0293_RS01615.
- D-galactopyranose 1-phosphate + H2O <-> L-Galactose + phosphate in the cytosol. beta-L-galactose-1-phosphate phosphohydrolase, encoded by WP_005393710.1.
- Acetyl-CoA + beta-D-Galactoside <-> 6-Acetyl-beta-D-galactoside + CoA in the cytosol. Acyl-CoA:beta-D-galactoside 6-acetyltransferase, encoded by WP_005395820.1.
- ganglioside GM1 + H2O <-> N-Acetyl-D-galactosaminyl-1,4-beta-N-acetylneuraminyl-2,3-alpha-D- galactosyl-1,4-beta-D-glucosylceramide + D-Galactose in the cytosol. D-Galactosyl-N-acetyl-D-galactosaminyl-(N-acetylneuraminyl)-D- galactosyl-D-glucosylceramide galactohydrolase, encoded by HMPREF0293_RS06945.